Pathway: Glycosphingolipid biosynthesis - globo and isoglobo series - Fusarium pseudograminearum
KEGG pathway fpu00603
Organism: Fusarium pseudograminearum (Eukaryotes > Fungi > Ascomycetes > Sordariomycetes)
The steps and any description are KEGG's general ones. This genome's genes are matched to them by orthology.
Class: Metabolism > Glycan biosynthesis and metabolism

[Reactions]
Globotriaosylceramide => Lactosylceramide. H2O + Globotriaosylceramide <=> D-Galactose + Lactosylceramide (R05961, EC 3.2.1.22). Catalysed by alpha-galactosidase: FPSE_02844, FPSE_05150, FPSE_11350, FPSE_12030.
Globoside => Globotriaosylceramide. H2O + Globoside <=> N-Acetyl-D-galactosamine + Globotriaosylceramide (R05963, EC 3.2.1.52). Catalysed by hexosaminidase: FPSE_01228, FPSE_10962, FPSE_11594.
